A KEGG organism pathway
Organism: Bubalus bubalis (water buffalo) (Eukaryotes > Animals > Mammals > Artiodactyla)
Derived from the reference map by orthology, which does not show that the pathway is active here.

[Interactions and regulation (reference wiring, genes placed by orthology)]
* COL1A1 group (COL1A1, COL1A2, COL2A1, COL4A4, COL4A5, COL4A2, COL4A1, COL4A6, COL4A3, COL6A1, COL6A3, COL6A5, COL6A2, COL9A1, COL9A2, COL9A3, 102391810 [COL6A], 102393741 [COL6A]) activates the complex of ITGB1/102401695 [ITGB1] + ITGA1.
* LAMC1 group (LAMC1, LAMB1, LAMA1, LAMA2, LAMA3, LAMA5, LAMA4, LAMB3, LAMB4, LAMC2, LAMC3, 102396042 [LAMB2], 102398665 [LAMB2]) activates the complex of ITGB1/102401695 [ITGB1] + ITGA1.
* COL1A1 group activates the complex of ITGA2 + ITGB1/102401695 [ITGB1].
* LAMC1 group activates the complex of ITGA2 + ITGB1/102401695 [ITGB1].
* FN1 activates the complex of ITGA8 + ITGB1/102401695 [ITGB1].
* VTN activates the complex of ITGA8 + ITGB1/102401695 [ITGB1].
* TNR group (TNR, TNXB, TNN, TNC) activates the complex of ITGA8 + ITGB1/102401695 [ITGB1].
* The complex of NPNT + FREM1/FREM2 + FRAS1 activates the complex of ITGA8 + ITGB1/102401695 [ITGB1].
* VTN activates the complex of ITGAV + ITGB3.
* FN1 activates the complex of ITGAV + ITGB3.
* VWF activates the complex of ITGAV + ITGB3.
* SPP1 activates the complex of ITGAV + ITGB3.
* IBSP activates the complex of ITGAV + ITGB3.
* DMP1 activates the complex of ITGAV + ITGB3.
* MEPE activates the complex of ITGAV + ITGB3.
* COL1A1 group activates CD44.
* CD44 is linked to Hyaluronic acid via Hyaluronic acid.
* FN1 activates CD44.
* LAMC1 group activates CD44.
* COL1A1 group activates SDC1/SDC4.
* FN1 activates SDC1/SDC4.
* CHAD activates the complex of ITGA2 + ITGB1/102401695 [ITGB1].
* LAMC1 group activates the complex of ITGA3 + ITGB1/102401695 [ITGB1].
* RELN activates the complex of ITGA3 + ITGB1/102401695 [ITGB1].
* THBS1 group (THBS1, THBS3, THBS4, COMP, THBS2) activates the complex of ITGA3 + ITGB1/102401695 [ITGB1].
* COL1A1 group activates the complex of ITGA3 + ITGB1/102401695 [ITGB1].
* TNR group activates the complex of ITGA9 + ITGB1/102401695 [ITGB1].
* SPP1 activates the complex of ITGA9 + ITGB1/102401695 [ITGB1].
* COL1A1 group activates the complex of ITGA9 + ITGB1/102401695 [ITGB1].
* LAMC1 group activates the complex of ITGA9 + ITGB1/102401695 [ITGB1].
* TNR group activates the complex of ITGAV + ITGB3.
* THBS1 group activates the complex of ITGAV + ITGB3.
* VTN activates the complex of ITGA2B + ITGB3.
* FN1 activates the complex of ITGA2B + ITGB3.
* VWF activates the complex of ITGA2B + ITGB3.
* THBS1 group activates the complex of ITGA2B + ITGB3.
* THBS1 group activates SDC1/SDC4.
* TNR group activates SDC1/SDC4.
* LAMC1 group activates SV2C/SV2B/SV2A.
* FN1 activates the complex of ITGA3 + ITGB1/102401695 [ITGB1].
* FN1 activates the complex of ITGA4 + ITGB1/102401695 [ITGB1].
* SPP1 activates the complex of ITGA4 + ITGB1/102401695 [ITGB1].
* COL1A1 group activates the complex of ITGA10 + ITGB1/102401695 [ITGB1].
* COL1A1 group activates the complex of ITGA11 + ITGB1/102401695 [ITGB1].
* FN1 activates the complex of ITGAV + ITGB1/102401695 [ITGB1].
* VTN activates the complex of ITGAV + ITGB5.
* IBSP activates the complex of ITGAV + ITGB5.
* SPP1 activates the complex of ITGAV + ITGB5.
* FN1 activates the complex of ITGB6 + ITGAV.
* THBS1 group activates CD36/102394843 [CD36].
* VWF activates the complex of GP9 + GP1BB + GP1BA + GP5.
* COL1A1 group activates GP6.
* FN1 activates the complex of ITGA5 + ITGB1/102401695 [ITGB1].
* LAMC1 group activates the complex of ITGA6 + ITGB1/102401695 [ITGB1].
* SPP1 activates the complex of ITGAV + ITGB1/102401695 [ITGB1].
* VTN activates the complex of ITGAV + ITGB1/102401695 [ITGB1].
* DSPP activates the complex of ITGAV + ITGB1/102401695 [ITGB1].
* TNR group activates the complex of ITGB6 + ITGAV.
* COL1A1 group activates the complex of ITGB8 + ITGAV.
* FN1 activates the complex of ITGB8 + ITGAV.
* LAMC1 group activates the complex of ITGB8 + ITGAV.
* DSPP activates the complex of ITGB6 + ITGAV.
* LAMC1 group activates DAG1.
* AGRN activates DAG1.
* HSPG2 activates DAG1.
* THBS1 group activates CD47.
* LAMC1 group activates the complex of ITGA7 + ITGB1/102401695 [ITGB1].
* FN1 activates the complex of ITGA4 + ITGB7.
* VTN activates the complex of ITGB8 + ITGAV.
* LAMC1 group activates the complex of ITGB4 + ITGA6.
* HMMR is linked to Hyaluronic acid via Hyaluronic acid.

[Genes]
* COL4A4 (102389047): collagen alpha-4(IV) chain isoform X2 [K06237]
* COL6A1 (102389816): collagen alpha-1(VI) chain precursor [K06238]
* ITGA3 (102390332): integrin alpha-3 isoform X1 [K06482]
* COL9A1 (102391279): collagen alpha-1(IX) chain [K08131]
* ITGB3 (102391335): integrin beta-3 isoform X1 [K06493]
* LAMA4 (102391381): laminin subunit alpha-4 isoform X2 [K06241]
* DSPP (102391757): dentin sialophosphoprotein [K23573]
* 102391810: LOW QUALITY PROTEIN: collagen alpha-4(VI) chain [K06238]
* COL1A1 (102391895): collagen alpha-1(I) chain isoform X2 [K06236]
* FREM1 (102392038): FRAS1-related extracellular matrix protein 1 isoform X1 [K23380]
* COL6A3 (102392465): collagen alpha-3(VI) chain isoform X9 [K06238]
* CD36 (102392583): platelet glycoprotein 4 isoform X1 [K06259]
* NPNT (102392845): nephronectin isoform X5 [K06824]
* TNR (102392969): tenascin-R isoform X1 [K06252]
* CHAD (102393512): chondroadherin [K06248]
* 102393741: collagen alpha-6(VI) chain isoform X2 [K06238]
* LAMC1 (102393766): laminin subunit gamma-1 [K05635]
* ITGA11 (102393886): integrin alpha-11 [K06587]
* TNXB (102393925): tenascin-X isoform X5 [K06252]
* COL6A5 (102394387): collagen alpha-5(VI) chain isoform X3 [K06238]
* LAMC2 (102394621): laminin subunit gamma-2 [K06246]
* GP5 (102394740): platelet glycoprotein V [K06260]
* 102394843: platelet glycoprotein 4 [K06259]
* TNN (102394894): tenascin-N isoform X3 [K06252]
* SV2C (102395164): synaptic vesicle glycoprotein 2C isoform X1 [K06258]
* ITGB6 (102395168): integrin beta-6 isoform X1 [K06589]
* HSPG2 (102395253): basement membrane-specific heparan sulfate proteoglycan core protein isoform X1 [K06255]
* ITGA10 (102395549): integrin alpha-10 isoform X1 [K06586]
* 102396042: laminin, beta 2 [K06243]
* ITGB7 (102396110): integrin beta-7 isoform X2 [K06590]
* THBS3 (102396797): thrombospondin-3 [K04659]
* VWF (102397126): von Willebrand factor [K03900]
* COL6A2 (102397245): collagen alpha-2(VI) chain isoform X1 [K06238]
* LAMA1 (102398304): laminin subunit alpha-1 [K05637]
* 102398665: laminin, beta 2 [K06243]
* ITGB5 (102398687): integrin beta-5 [K06588]
* THBS4 (102398782): thrombospondin-4 [K04659]
* DMP1 (102399071): dentin matrix acidic phosphoprotein 1 [K23328]
* COL4A5 (102399306): collagen alpha-5(IV) chain isoform X5 [K06237]
* ITGB4 (102400042): integrin beta-4 isoform X1 [K06525]
* SDC1 (102400163): syndecan-1 [K06257]
* COL9A2 (102400772): collagen alpha-2(IX) chain isoform X2 [K08131]
* ITGA2B (102401103): integrin alpha-IIb isoform X1 [K06476]
* THBS1 (102401160): thrombospondin-1 isoform X2 [K16857]
* ITGA9 (102401176): integrin alpha-9 isoform X1 [K06585]
* ITGB1 (102401423): integrin beta-1 isoform X1 [K05719]
* 102401695: LOW QUALITY PROTEIN: integrin beta-1-like [K05719]
* IBSP (102402073): integrin binding sialoprotein [K06253]
* COMP (102402152): cartilage oligomeric matrix protein [K04659]
* FRAS1 (102402249): extracellular matrix organizing protein FRAS1 isoform X2 [K23379]
* MEPE (102402388): matrix extracellular phosphoglycoprotein [K26442]
* AGRN (102402519): agrin isoform X7 [K06254]
* SDC4 (102402785): syndecan-4 [K16338]
* HMMR (102402856): hyaluronan mediated motility receptor isoform X2 [K06267]
* SPP1 (102403043): osteopontin [K06250]
* GP9 (102403126): platelet glycoprotein IX [K06263]
* COL4A2 (102403266): collagen alpha-2(IV) chain [K06237]
* COL2A1 (102403678): collagen alpha-1(II) chain isoform X2 [K19719]
* DAG1 (102404079): dystroglycan [K06265]
* CD44 (102404126): CD44 antigen isoform X19 [K06256]
* LAMA3 (102404504): laminin subunit alpha-3 isoform X1 [K06240]
* ITGA5 (102404538): integrin alpha-5 [K06484]
* GP1BB (102404788): platelet glycoprotein Ib beta chain [K06262]
* ITGA4 (102405463): integrin alpha-4 isoform X3 [K06483]
* VTN (102405652): vitronectin [K06251]
* COL4A1 (102405654): collagen alpha-1(IV) chain [K06237]
* ITGA7 (102406242): integrin alpha-7 isoform X6 [K06583]
* ITGAV (102406315): integrin alpha-V isoform X2 [K06487]
* THBS2 (102407341): thrombospondin-2 isoform X1 [K04659]
* LAMB3 (102407847): laminin subunit beta-3 isoform X1 [K06244]
* SV2B (102409216): synaptic vesicle glycoprotein 2B isoform X1 [K06258]
* LAMC3 (102409995): laminin subunit gamma-3 isoform X1 [K06247]
* FREM2 (102410381): FRAS1-related extracellular matrix protein 2 isoform X1 [K23380]
* FN1 (102410593): fibronectin isoform X12 [K05717]
* COL4A6 (102410702): collagen alpha-6(IV) chain isoform X1 [K06237]
* GP6 (102410760): platelet glycoprotein VI [K06264]
* ITGA1 (102411404): integrin alpha-1 [K06480]
* ITGB8 (102411455): integrin beta-8 isoform X1 [K06591]
* RELN (102412024): reelin [K06249; EC 3.4.21.-]
* ITGA2 (102412068): integrin alpha-2 [K06481]
* LAMB4 (102412416): LOW QUALITY PROTEIN: laminin subunit beta-4 [K06245]
* LAMB1 (102412743): laminin subunit beta-1 [K05636]
* LAMA2 (102413540): laminin subunit alpha-2 isoform X2 [K05637]
* COL1A2 (102414428): collagen alpha-2(I) chain isoform X1 [K06236]
* TNC (102414658): tenascin isoform X11 [K06252]
* CD47 (102415328): leukocyte surface antigen CD47 [K06266]
* GP1BA (102415564): platelet glycoprotein Ib alpha chain [K06261]
* ITGA8 (102415655): integrin alpha-8 isoform X1 [K06584]
* LAMA5 (102415747): laminin subunit alpha-5 isoform X1 [K06240]
* ITGA6 (102415854): integrin alpha-6 isoform X1 [K06485]
* SV2A (102415963): synaptic vesicle glycoprotein 2A [K06258]
* COL4A3 (102416276): collagen alpha-3(IV) chain isoform X1 [K06237]
* COL9A3 (123464893): collagen alpha-3(IX) chain isoform X1 [K08131]

[Compounds on the reference map, across all species]
Hyaluronic acid

The pathway described above: ECM-receptor interaction - Bubalus bubalis (water buffalo)
KEGG pathway bbub04512
Class: Environmental Information Processing > Signaling molecules and interaction

The extracellular matrix (ECM) consists of a complex mixture of structural and functional macromolecules and serves an important role in tissue and organ morphogenesis and in the maintenance of cell and tissue structure and function. Specific interactions between cells and the ECM are mediated by transmembrane molecules, mainly integrins and perhaps also proteoglycans, CD36, or other cell-surface-associated components. These interactions lead to a direct or indirect control of cellular activities such as adhesion, migration, differentiation, proliferation, and apoptosis. In addition, integrins function as mechanoreceptors and provide a force-transmitting physical link between the ECM and the cytoskeleton. Integrins are a family of glycosylated, heterodimeric transmembrane adhesion receptors that consist of noncovalently bound alpha- and beta-subunits.

[Related pathways]
* Focal adhesion
